Dimethylallyl diphosphate biosynthesis in Nyssa sinensis

Class: Isoprenoid biosynthesis. Proteins placed by automatic annotation (unreviewed entries).

Member: 4-hydroxy-4-methyl-2-oxoglutarate aldolase (EC 4.1.3.17). Genes: F0562_031154 (A0A5J5AWM4)
  oxaloacetate + H(+) = pyruvate + CO2 [RHEA:15641]
  4-hydroxy-4-methyl-2-oxoglutarate = 2 pyruvate [RHEA:22748]
Other members. Genes: F0562_025561 (A0A5J5B862)
